Organism: Ascodesmis nigricans. Proteins placed by automatic annotation (unreviewed entries).

Sub-pathway: (S)-dihydroorotate from bicarbonate
Step 2 of 3: aspartate carbamoyltransferase (EC 2.1.3.2); carbamoyl-phosphate synthase (glutamine-hydrolyzing) (EC 6.3.5.5); carbamoyl-phosphate synthase (ammonia) (EC 6.3.4.16); glutaminase (EC 3.5.1.2). Genes: EX30DRAFT_367673 (A0A4S2N5F5)
  carbamoyl phosphate + L-aspartate = N-carbamoyl-L-aspartate + phosphate + H(+) [RHEA:20013]
  hydrogencarbonate + L-glutamine + 2 ATP + H2O = carbamoyl phosphate + L-glutamate + 2 ADP + phosphate + 2 H(+) [RHEA:18633]
  hydrogencarbonate + NH4(+) + 2 ATP = carbamoyl phosphate + 2 ADP + phosphate + 2 H(+) [RHEA:18029]
  L-glutamine + H2O = L-glutamate + NH4(+) [RHEA:15889]

Sub-pathway: UMP from orotate
Step 1 of 2: orotate phosphoribosyltransferase (EC 2.4.2.10). Genes: EX30DRAFT_338843 (A0A4S2N4W7)
  orotidine 5'-phosphate + diphosphate = orotate + 5-phospho-alpha-D-ribose 1-diphosphate [RHEA:10380]
Step 2 of 2: orotidine-5'-phosphate decarboxylase (EC 4.1.1.23). Genes: EX30DRAFT_361511 (A0A4S2N8J5)
  orotidine 5'-phosphate + H(+) = UMP + CO2 [RHEA:11596]

Not placed at a step:
Other members. Genes: EX30DRAFT_316958 (A0A4S2N1S2)

Pathway: UMP biosynthesis via de novo pathway (pyrimidine metabolism) in Ascodesmis nigricans.
